Organism: Roseitalea porphyridii. Proteins placed by automatic annotation (unreviewed entries).

Sub-pathway: L-methionine from S-methyl-5-thio-alpha-D-ribose 1-phosphate
Step 1 of 6: S-methyl-5-thioribose-1-phosphate isomerase (EC 5.3.1.23). Genes: mtnA (E0E05_11355, A0A4P6V1B8)
  5-(methylsulfanyl)-alpha-D-ribose 1-phosphate = 5-(methylsulfanyl)-D-ribulose 1-phosphate [RHEA:19989]
  5-deoxy-alpha-D-ribose 1-phosphate = 5-deoxy-D-ribulose 1-phosphate [RHEA:61296]

Pathway: L-methionine biosynthesis via salvage pathway (amino-acid biosynthesis) in Roseitalea porphyridii.
